A KEGG organism pathway
Organism: Acropora digitifera (stony coral) (Eukaryotes > Animals > other Eumetazoa > Cnidarians)
Genes are placed on KEGG's reference pathway by orthology. The organism may not use every step.

Interactions and regulation (reference wiring, genes placed by orthology)
Key: -> activation, -| inhibition, => induced expression, =| repressed expression, --- binding, -+- dissociation, ..> indirect effect, -/- lost interaction, ... state change.
Acetylcholine -> 107337021 [CHRMN] group (107337021 [CHRMN], 107337325 [CHRMN], 107341085 [CHRMN], 107346611 [CHRMN], 107350594 [CHRMN], 107350619 [CHRMN], 107350623 [CHRMN], 107350890 [CHRMN], 107351092 [CHRMN])
L-Adrenaline/L-Noradrenaline -> 107328843 [ADRA1A] group (107328843 [ADRA1A], 107351966 [ADRA1D], 107336219 [ADRB1], 107339149 [ADRB1], 107349734 [ADRB1], 107337276 [ADRB2], 107337879 [ADRB2], 107350997 [ADRB2], 107339586 [ADRB3])
Dopamine -> 107327118 [DRD1] group (107327118 [DRD1], 107332265 [DRD1], 107332342 [DRD1], 107333889 [DRD1], 107335769 [DRD1], 107337802 [DRD1], 107338162 [DRD1], 107343249 [DRD1], 107343997 [DRD1], 107344000 [DRD1], 107344036 [DRD1], 107347128 [DRD1], 107347723 [DRD1], 107356933 [DRD1])
Anandamide/2-Arachidonoylglycerol -> 107349542 [CNR2]/107349543 [CNR2]/107353878 [CNR2]
N-Acetylaspartylglutamate -> 107336999 [GRIN1]/107354376 [GRIN1]/107354805 [GRIN1]
4-Aminobutanoate -> 107342296 [GABRA] group (107342296 [GABRA], 107342298 [GABRA], 107329370 [GABRB], 107333215 [GABRB], 107342302 [GABRB], 107352321 [GABRB], 107352323 [GABRB], 107355983 [GABRB], 107357382 [GABRB], 107348602 [GABRR])
Acetylcholine -> 107343813 [CHRNA4]/107352799 [CHRNA10]
Serotonin -> 107335652 [HTR4]/107335768 [HTR4]/107350297 [HTR4]
Histamine -> 107327024 [HRH2] group (107327024 [HRH2], 107327332 [HRH2], 107328080 [HRH2], 107329093 [HRH2], 107330503 [HRH2], 107330979 [HRH2], 107332004 [HRH2], 107332351 [HRH2], 107332795 [HRH2], 107333178 [HRH2], 107333181 [HRH2], 107333427 [HRH2], 107333429 [HRH2], 107333430 [HRH2], 107333744 [HRH2], 107334418 [HRH2], 107334891 [HRH2], 107335353 [HRH2], 107335364 [HRH2], 107335389 [HRH2], 107335395 [HRH2], 107336232 [HRH2], 107337004 [HRH2], 107337026 [HRH2], 107337049 [HRH2], 107337260 [HRH2], 107337261 [HRH2], 107337331 [HRH2], 107337362 [HRH2], 107337433 [HRH2], 107337713 [HRH2], 107337844 [HRH2], 107338151 [HRH2], 107338546 [HRH2], 107339072 [HRH2], 107339211 [HRH2], 107340403 [HRH2], 107340416 [HRH2], 107340417 [HRH2], 107341035 [HRH2], 107341086 [HRH2], 107341088 [HRH2], 107341091 [HRH2], 107342097 [HRH2], 107342285 [HRH2], 107342286 [HRH2], 107342764 [HRH2], 107343979 [HRH2], 107343989 [HRH2], 107343992 [HRH2], 107343993 [HRH2], 107343995 [HRH2], 107343998 [HRH2], 107343999 [HRH2], 107344001 [HRH2], 107344690 [HRH2], 107344925 [HRH2], 107346055 [HRH2], 107346179 [HRH2], 107346247 [HRH2], 107346393 [HRH2], 107347661 [HRH2], 107347681 [HRH2], 107348522 [HRH2], 107348975 [HRH2], 107348985 [HRH2], 107349474 [HRH2], 107349733 [HRH2], 107349907 [HRH2], 107349908 [HRH2], 107349938 [HRH2], 107350007 [HRH2], 107350024 [HRH2], 107350026 [HRH2], 107350293 [HRH2], 107350622 [HRH2], 107351456 [HRH2], 107351949 [HRH2], 107352009 [HRH2], 107352095 [HRH2], 107352307 [HRH2], 107352349 [HRH2], 107353164 [HRH2], 107353168 [HRH2], 107353304 [HRH2], 107355481 [HRH2], 107355502 [HRH2], 107358003 [HRH2], 107358267 [HRH2], 107358379 [HRH2], 107358388 [HRH2], 107358642 [HRH2], 107358643 [HRH2], 107358650 [HRH2], 107358651 [HRH2], 107358716 [HRH2])
Tyramine/Tryptamine/Octopamine -> 107351428 [TAAR]
ATP/UTP/ADP -> 107358498 [P2RX4]
L-Glutamate -> 107336999 [GRIN1]/107354376 [GRIN1]/107354805 [GRIN1]
L-Aspartate -> 107336999 [GRIN1]/107354376 [GRIN1]/107354805 [GRIN1]
L-Cysteate -> 107336999 [GRIN1]/107354376 [GRIN1]/107354805 [GRIN1]
L-Homocysteic acid -> 107336999 [GRIN1]/107354376 [GRIN1]/107354805 [GRIN1]
Melatonin -> 107326951 [MTNR1A] group (107326951 [MTNR1A], 107326952 [MTNR1A], 107326953 [MTNR1A], 107331481 [MTNR1A], 107331496 [MTNR1A], 107331497 [MTNR1A], 107339386 [MTNR1A], 107340164 [MTNR1A], 107341567 [MTNR1A], 107346085 [MTNR1A], 107346106 [MTNR1A], 107348551 [MTNR1A], 107348554 [MTNR1A], 107357821 [MTNR1A], 107327434 [MTNR1B], 107331482 [MTNR1B], 107336993 [MTNR1B], 107337976 [MTNR1B], 107339492 [MTNR1B], 107348552 [MTNR1B], 107355157 [MTNR1B], 107358080 [MTNR1B], 107332481 [GPR50], 107334952 [GPR50], 107337978 [GPR50], 107348225 [GPR50], 107354232 [GPR50])
1-Acyl-sn-glycerol 3-phosphate -> 107357274 [LPAR1]
Bombesin -> 107342503 [BRS3]
Morphine -> 107331774 [OPRM1] group (107331774 [OPRM1], 107333053 [OPRM1], 107333106 [OPRM1], 107333105 [OPRL1])
Endomorphin-1/Endomorphin-2 -> 107331774 [OPRM1] group
Sphingosine 1-phosphate/Sphinganine 1-phosphate -> 107330138 [S1PR1]/107349295 [S1PR1]
Porphyrin -> 107332318 [TSPO]
Prostaglandin I2 -> 107344719 [PTGIR]/107347141 [PTGIR]
L-Glutamate/L-Aspartate/L-Cysteate -> 107353563 [GRM3]/107351380 [GRM8]
Adenosine -> 107329886 [ADORA1] group (107329886 [ADORA1], 107335812 [ADORA1], 107336969 [ADORA1], 107352314 [ADORA1], 107327020 [ADORA2A], 107327021 [ADORA2A], 107332586 [ADORA2A], 107337290 [ADORA2A], 107339900 [ADORA2A], 107349910 [ADORA2A], 107353165 [ADORA2A], 107339612 [ADORA2B], 107339613 [ADORA2B], 107348974 [ADORA2B], 107352312 [ADORA2B], 107353090 [ADORA3], 107355395 [ADORA3])
4-Aminobutanoate -> 107333760 [GABBR] group (107333760 [GABBR], 107340349 [GABBR], 107340351 [GABBR], 107341554 [GABBR], 107343081 [GABBR], 107343082 [GABBR], 107344800 [GABBR], 107345244 [GABBR], 107346403 [GABBR], 107347561 [GABBR], 107347963 [GABBR], 107348823 [GABBR], 107356148 [GABBR], 107356169 [GABBR])
Progesterone -> 107353233 [PGRMC1_2]/107354453 [PGRMC1_2]
Progesterone -> 107353233 [PGRMC1_2]/107354453 [PGRMC1_2]

Genes
107337021: adenosine receptor A3-like [K04134]
107337325: melanocyte-stimulating hormone receptor-like [K04134]
107341085: 5-hydroxytryptamine receptor 1A-alpha-like [K04134]
107346611: melanocyte-stimulating hormone receptor-like [K04134]
107350594: histamine H2 receptor-like [K04134]
107350619: melatonin receptor type 1A-like [K04134]
107350623: probable G-protein coupled receptor 45 [K04134]
107350890: 5-hydroxytryptamine receptor 1D-like [K04134]
107351092: melanocyte-stimulating hormone receptor-like [K04134]
107328843: putative tyramine receptor 2 [K04135]
107351966: alpha-1A adrenergic receptor-like [K04137]
107336219: octopamine receptor-like [K04141]
107339149: beta-1 adrenergic receptor-like [K04141]
107349734: D(1A) dopamine receptor-like [K04141]
107337276: beta-2 adrenergic receptor-like [K04142]
107337879: beta-2 adrenergic receptor-like [K04142]
107350997: octopamine receptor-like [K04142]
107339586: melanocyte-stimulating hormone receptor-like [K04143]
107327118: dopamine D2-like receptor [K04144]
107332265: 5-hydroxytryptamine receptor 1A-beta-like [K04144]
107332342: adenosine receptor A2b-like [K04144]
107333889: D(1A) dopamine receptor-like [K04144]
107335769: histamine H1 receptor-like [K04144]
107337802: uncharacterized LOC107337802 [K04144]
107338162: octopamine receptor 1-like [K04144]
107343249: melanocyte-stimulating hormone receptor-like [K04144]
107343997: tyramine receptor Ser-2-like [K04144]
107344000: octopamine receptor-like [K04144]
107344036: tyramine receptor Ser-2-like [K04144]
107347128: D(1) dopamine receptor-like [K04144]
107347723: D(2) dopamine receptor-like [K04144]
107356933: dopamine receptor 2-like [K04144]
107327024: histamine H2 receptor-like [K04150]
107327332: histamine H2 receptor-like [K04150]
107328080: histamine H2 receptor-like [K04150]
107329093: adenosine receptor A3-like [K04150]
107330503: adenosine receptor A2b-like [K04150]
107330979: histamine H2 receptor-like [K04150]
107332004: histamine H2 receptor-like [K04150]
107332351: histamine H2 receptor-like [K04150]
107332795: D(1B) dopamine receptor-like [K04150]
107333178: histamine H2 receptor-like [K04150]
107333181: trace amine-associated receptor 9-like [K04150]
107333427: dopamine receptor 3-like [K04150]
107333429: alpha-2A adrenergic receptor-like [K04150]
107333430: histamine H2 receptor-like [K04150]
107333744: trace amine-associated receptor 5-like [K04150]
107334418: probable G-protein coupled receptor No9 [K04150]
107334891: beta-2 adrenergic receptor-like [K04150]
107335353: melanocyte-stimulating hormone receptor-like [K04150]
107335364: histamine H2 receptor-like [K04150]
107335389: octopamine receptor 1-like [K04150]
107335395: adenosine receptor A2a-like [K04150]
107336232: dopamine receptor 4-like [K04150]
107337004: octopamine receptor-like [K04150]
107337026: beta-2 adrenergic receptor-like [K04150]
107337049: dopamine receptor 2-like [K04150]
107337260: histamine H2 receptor-like [K04150]
107337261: 5-hydroxytryptamine receptor 2A-like [K04150]
107337331: muscarinic acetylcholine receptor M1-like [K04150]
107337362: octopamine receptor-like [K04150]
107337433: trace amine-associated receptor 7a-like [K04150]
107337713: histamine H2 receptor-like [K04150]
107337844: dopamine receptor 2-like [K04150]
107338151: histamine H2 receptor-like [K04150]
107338546: histamine H2 receptor-like [K04150]
107339072: tyramine receptor 1-like [K04150]
107339211: dopamine receptor 2-like [K04150]
107340403: histamine H2 receptor-like [K04150]
107340416: D(2) dopamine receptor-like [K04150]
107340417: octopamine receptor-like [K04150]
107341035: histamine H2 receptor-like [K04150]
107341086: alpha-1D adrenergic receptor-like [K04150]
107341088: 5-hydroxytryptamine receptor 1A-alpha-like [K04150]
107341091: D(2) dopamine receptor A-like [K04150]
107342097: adenosine receptor A2b-like [K04150]
107342285: histamine H2 receptor-like [K04150]
107342286: histamine H2 receptor-like [K04150]
107342764: muscarinic acetylcholine receptor M1-like [K04150]
107343979: histamine H2 receptor-like [K04150]
107343989: histamine H2 receptor-like [K04150]
107343992: histamine H2 receptor-like [K04150]
107343993: histamine H2 receptor-like [K04150]
107343995: histamine H2 receptor-like [K04150]
107343998: tyramine receptor Ser-2-like [K04150]
107343999: octopamine receptor beta-3R-like [K04150]
107344001: histamine H2 receptor-like [K04150]
107344690: histamine H2 receptor-like [K04150]
107344925: adenosine receptor A3-like [K04150]
107346055: probable G-protein coupled receptor No9 [K04150]
107346179: histamine H2 receptor-like [K04150]
107346247: melanocortin receptor 4-like [K04150]
107346393: histamine H2 receptor-like [K04150]
107347661: 5-hydroxytryptamine receptor 1-like [K04150]
107347681: adenosine receptor A2a-like [K04150]
107348522: tachykinin-like peptides receptor 86C [K04150]
107348975: adenosine receptor A2b-like [K04150]
107348985: adenosine receptor A1-like [K04150]
107349474: octopamine receptor-like [K04150]
107349733: histamine H2 receptor-like [K04150]
107349907: histamine H2 receptor-like [K04150]
107349908: histamine H2 receptor-like [K04150]
107349938: histamine H2 receptor-like [K04150]
107350007: histamine H2 receptor-like [K04150]
107350024: muscarinic acetylcholine receptor M3-like [K04150]
107350026: histamine H2 receptor-like [K04150]
107350293: histamine H2 receptor-like [K04150]
107350622: adenosine receptor A3-like [K04150]
107351456: octopamine receptor 1-like [K04150]
107351949: histamine H2 receptor-like [K04150]
107352009: melanocyte-stimulating hormone receptor-like [K04150]
107352095: histamine H2 receptor-like [K04150]
107352307: adenosine receptor A3-like [K04150]
107352349: histamine H2 receptor-like [K04150]
107353164: histamine H2 receptor-like [K04150]
107353168: histamine H2 receptor-like [K04150]
107353304: histamine H2 receptor-like [K04150]
107355481: histamine H2 receptor-like [K04150]
107355502: adenosine receptor A1-like [K04150]
107358003: melatonin receptor type 1B-B-like [K04150]
107358267: adenosine receptor A3-like [K04150]
107358379: histamine H2 receptor-like [K04150]
107358388: trace amine-associated receptor 7f-like [K04150]
107358642: histamine H2 receptor-like [K04150]
107358643: histamine H2 receptor-like [K04150]
107358650: histamine H2 receptor-like [K04150]
107358651: histamine H2 receptor-like [K04150]
107358716: octopamine receptor-like [K04150]
107335652: alpha-1A adrenergic receptor-like [K04160]
107335768: beta-2 adrenergic receptor-like [K04160]
107350297: octopamine receptor 1-like [K04160]
107351428: trace amine-associated receptor 7c-like [K05051]
107342503: phe13-bombesin receptor-like [K04170]
107331293: orexin receptor type 2-like [K04194]
107331294: cholecystokinin receptor type A-like [K04194]
107339655: cholecystokinin receptor-like [K04194]
107339933: cholecystokinin receptor-like [K04194]
107351538: neuropeptide FF receptor 1-like [K04194]
107328696: neuropeptide Y receptor type 2-like [K04230]
107331791: G-protein coupled receptor 54-like [K04230]
107342317: C3a anaphylatoxin chemotactic receptor-like [K04230]
107345775: galanin receptor type 1-like [K04230]
107347490: galanin receptor type 1-like [K04230]
107349282: neuropeptide FF receptor 2-like [K04230]
107350420: galanin receptor type 1-like [K04230]
107332959: neuropeptide FF receptor 2-like [K04231]
107335058: somatostatin receptor type 4-like [K04231]
107337277: beta-1 adrenergic receptor-like [K04231]
107339901: neuropeptide FF receptor 2-like [K04231]
107352344: galanin receptor type 2-like [K04231]
107338795: somatostatin receptor type 4-like [K04232]
107353380: growth hormone secretagogue receptor type 1-like [K04284]
107327643: melanocyte-stimulating hormone receptor-like [K04199]
107330378: melanocyte-stimulating hormone receptor-like [K04199]
107338537: melanocyte-stimulating hormone receptor-like [K04199]
107342287: histamine H2 receptor-like [K04199]
107343956: melanocyte-stimulating hormone receptor-like [K04199]
107343955: melanocortin receptor 4-like [K04201]
107343958: melanocyte-stimulating hormone receptor-like [K04201]
107343968: uncharacterized LOC107343968 [K04201]
107355444: octopamine receptor-like [K04201]
107355982: melanocortin receptor 3-like [K04201]
107355994: melanocortin receptor 3-like [K04201]
107356003: melanocortin receptor 5-like [K04201]
107329939: melanocortin receptor 4-like [K04202]
107338828: melanocyte-stimulating hormone receptor-like [K04202]
107339148: melanocortin receptor 4-like [K04202]
107349324: D(2) dopamine receptor-like [K04202]
107327238: melanocyte-stimulating hormone receptor-like [K04203]
107337916: melanocortin receptor 5-like [K04203]
107337919: adenosine receptor A3-like [K04203]
107345710: adrenocorticotropic hormone receptor-like [K04203]
107351086: melanocyte-stimulating hormone receptor-like [K04203]
107351793: melanocyte-stimulating hormone receptor-like [K04203]
107351795: melanocyte-stimulating hormone receptor-like [K04203]
107352606: adrenocorticotropic hormone receptor-like [K04203]
107357175: melanocortin receptor 5-like [K04203]
107327401: beta-2 adrenergic receptor-like [K05052]
107338643: melanocyte-stimulating hormone receptor-like [K05052]
107358780: trace amine-associated receptor 7d-like [K05052]
107327136: galanin receptor type 1-like [K05053]
107328120: neuromedin-U receptor 2-like [K05053]
107333057: neuromedin-U receptor 2-like [K05053]
107336359: neuromedin-U receptor 2-like [K05053]
107346458: kappa-type opioid receptor-like [K05053]
107349296: pyroglutamylated RFamide peptide receptor-like [K05053]
107349821: pyroglutamylated RFamide peptide receptor-like [K05053]
107349846: probable G-protein coupled receptor 83 [K05053]
107351140: pyroglutamylated RFamide peptide receptor-like [K05053]
107351422: allatostatin-A receptor-like [K05053]
107351423: probable G-protein coupled receptor 83 [K05053]
107352149: neuromedin-U receptor 2-like [K05053]
107352413: neuromedin-U receptor 2-like [K05053]
107354369: neuromedin-U receptor 2-like [K05053]
107339356: neuropeptide FF receptor 2-like [K04240]
107340523: neuropeptide FF receptor 1-like [K04240]
107342371: neuropeptide FF receptor 1-like [K04240]
107342501: neuropeptide FF receptor 1-like [K04240]
107355170: neuropeptide FF receptor 2-like [K04240]
107327051: neuropeptide FF receptor 2-like [K08375]
107328825: adenosine receptor A3-like [K08375]
107331018: pyroglutamylated RFamide peptide receptor-like [K08375]
107331635: neuropeptides B/W receptor type 1-like [K08375]
107331904: allatostatin-A receptor-like [K08375]
107334388: neuropeptide FF receptor 2-like [K08375]
107334991: neuropeptide FF receptor 2-like [K08375]
107335119: pyroglutamylated RFamide peptide receptor-like [K08375]
107335513: muscarinic acetylcholine receptor M3-like [K08375]
107335540: neuropeptide Y receptor-like [K08375]
107335685: neuropeptide FF receptor 2-like [K08375]
107335693: neuropeptide FF receptor 2-like [K08375]
107338787: substance-K receptor-like [K08375]
107338893: orexin receptor type 2-like [K08375]
107342819: adenosine receptor A3-like [K08375]
107344479: neuropeptide FF receptor 2-like [K08375]
107344654: tachykinin-like peptides receptor 86C [K08375]
107345177: adenosine receptor A2b-like [K08375]
107345563: neuropeptide FF receptor 2-like [K08375]
107345779: neuropeptide Y receptor type 2-like [K08375]
107346575: neuropeptide FF receptor 2-like [K08375]
107348945: neuropeptide FF receptor 2-like [K08375]
107349155: substance-K receptor-like [K08375]
107349182: neuropeptide FF receptor 2-like [K08375]
107349785: neuropeptide FF receptor 2-like [K08375]
107350298: neuropeptide FF receptor 2-like [K08375]
107351318: substance-K receptor-like [K08375]
107351351: neuropeptide FF receptor 2-like [K08375]
107351366: tachykinin-like peptides receptor 86C [K08375]
107351367: substance-K receptor-like [K08375]
107351926: orexin receptor type 2-like [K08375]
107352334: neuropeptide FF receptor 2-like [K08375]
107352640: prolactin-releasing peptide receptor-like [K08375]
107352648: prolactin-releasing peptide receptor-like [K08375]
107352650: neuropeptide FF receptor 2-like [K08375]
107352651: galanin receptor type 2-like [K08375]
107354807: gastrin/cholecystokinin type B receptor-like [K08375]
107355472: allatostatin-A receptor-like [K08375]
107355566: orexin receptor type 2-like [K08375]
107357952: gastrin/cholecystokinin type B receptor-like [K08375]
107334867: neuropeptide Y receptor type 1-like [K04204]
107335658: neuropeptide FF receptor 2-like [K04204]
107338755: rhodopsin, GQ-coupled-like [K04204]
107338791: neuropeptide Y receptor type 1-like [K04204]
107353583: neuropeptide Y receptor-like [K04204]
107338909: neuropeptide Y receptor type 2-like [K04205]
107349339: neuropeptide Y receptor type 2-like [K04205]
107328970: neuropeptide Y receptor type 5-like [K04207]
107345797: neuropeptide Y receptor type 6-like [K04208]
107354299: melatonin receptor type 1A-like [K04208]
107331774: mu-type opioid receptor-like [K04215]
107333053: mu-type opioid receptor-like [K04215]
107333106: mu-type opioid receptor-like [K04215]
107333105: nociceptin receptor-like [K04216]
107333738: pyroglutamylated RFamide peptide receptor-like [K08378]
107335060: pyroglutamylated RFamide peptide receptor-like [K08378]
107338792: chemokine-like receptor 1 [K08378]
107338987: pyroglutamylated RFamide peptide receptor-like [K08378]
107335374: orexin receptor type 1-like [K04238]
107357318: neuropeptide Y receptor type 5-like [K04238]
107339644: galanin receptor type 1-like [K04239]
107339646: galanin receptor type 1-like [K04239]
107339649: neuropeptide FF receptor 1-like [K04239]
107354001: orexin receptor type 2-like [K04239]
107357310: orexin receptor type 1-like [K04239]
107347772: neuromedin-U receptor 2-like [K04218]
107349144: neuropeptide FF receptor 2-like [K04218]
107354372: kappa-type opioid receptor-like [K04219]
107356097: 5-hydroxytryptamine receptor 5A-like [K04219]
107338454: somatostatin receptor type 4-like [K04220]
107344887: tachykinin-like peptides receptor 99D [K04220]
107349966: melatonin receptor type 1A-like [K04220]
107333050: nociceptin receptor-like [K04221]
107333052: mu-type opioid receptor-like [K04221]
107337608: trace amine-associated receptor 8b-like [K04221]
107337611: trace amine-associated receptor 9-like [K04221]
107346069: uncharacterized LOC107346069 [K04221]
107346568: somatostatin receptor type 3-like [K04221]
107347761: galanin receptor type 1-like [K04221]
107348292: somatostatin receptor type 5-like [K04221]
107351135: adrenocorticotropic hormone receptor-like [K04221]
107356187: pyroglutamylated RFamide peptide receptor-like [K04221]
107330712: substance-P receptor-like [K04222]
107327047: orexin receptor type 2-like [K04223]
107328119: substance-K receptor-like [K04223]
107328121: substance-K receptor-like [K04223]
107328907: substance-K receptor-like [K04223]
107329312: substance-K receptor-like [K04223]
107330925: substance-P receptor-like [K04223]
107331154: neuromedin-K receptor-like [K04223]
107331795: substance-K receptor-like [K04223]
107335126: neuropeptide Y receptor-like [K04223]
107337380: somatostatin receptor type 4-like [K04223]
107337601: substance-K receptor-like [K04223]
107338495: trace amine-associated receptor 4-like [K04223]
107338782: octopamine receptor 1-like [K04223]
107339680: neuropeptide Y receptor type 1-like [K04223]
107341696: substance-K receptor-like [K04223]
107341698: substance-P receptor-like [K04223]
107343457: substance-K receptor-like [K04223]
107345562: neuropeptide Y receptor type 2-like [K04223]
107348353: substance-K receptor-like [K04223]
107348783: substance-K receptor-like [K04223]
107349175: pyroglutamylated RFamide peptide receptor-like [K04223]
107350455: neuromedin-K receptor-like [K04223]
107351344: neuropeptide FF receptor 2-like [K04223]
107354212: uncharacterized LOC107354212 [K04223]
107354226: substance-K receptor-like [K04223]
107355169: G-protein coupled receptor 54-like [K04223]
107329681: adenosine receptor A3-like [K04224]
107329789: tachykinin-like peptides receptor 86C [K04224]
107337600: adenosine receptor A3-like [K04224]
107340532: neuromedin-K receptor-like [K04224]
107340693: neuromedin-K receptor-like [K04224]
107341694: galanin receptor type 1-like [K04224]
107345245: trace amine-associated receptor 9-like [K04224]
107345618: somatostatin receptor type 5-like [K04224]
107347786: pyroglutamylated RFamide peptide receptor-like [K04224]
107350991: tachykinin-like peptides receptor 86C [K04224]
107351545: tachykinin-like peptides receptor 99D [K04224]
107352707: tachykinin-like peptides receptor 86C [K04224]
107354808: tachykinin-like peptides receptor 99D [K04224]
107333270: prothrombin-like [K01312; EC 3.4.21.4]
107333594: CUB and peptidase domain-containing protein 2-like [K01312; EC 3.4.21.4]
107339345: CUB and peptidase domain-containing protein 2-like [K01312; EC 3.4.21.4]
107345024: CUB and peptidase domain-containing protein 2-like [K01312; EC 3.4.21.4]
107351705: transmembrane protease serine 3-like [K01312; EC 3.4.21.4]
107358123: CUB and peptidase domain-containing protein 2-like [K01312; EC 3.4.21.4]
107327435: medium-wave-sensitive opsin 1-like [K04314]
107331775: substance-K receptor-like [K04314]
107331906: prolactin-releasing peptide receptor-like [K04314]
107331986: allatostatin-A receptor-like [K04314]
107341778: prolactin-releasing peptide receptor-like [K04314]
107342500: prolactin-releasing peptide receptor-like [K04314]
107343489: substance-K receptor-like [K04314]
107344907: somatostatin receptor type 5-like [K04314]
107355172: prolactin-releasing peptide receptor-like [K04314]
107344315: follicle-stimulating hormone receptor-like [K04247]
107339069: probable glycoprotein hormone G-protein coupled receptor [K04249]
107344719: prostacyclin receptor-like [K04263]
107347141: prostacyclin receptor-like [K04263]
107329886: uncharacterized LOC107329886 [K04265]
107335812: adenosine receptor A1-like [K04265]
107336969: adenosine receptor A1-like [K04265]
107352314: adenosine receptor A1-like [K04265]
107327020: adenosine receptor A2a-like [K04266]
107327021: adenosine receptor A1-like [K04266]
107332586: adenosine receptor A2a-like [K04266]
107337290: adenosine receptor A2a-like [K04266]
107339900: adenosine receptor A2a-like [K04266]
107349910: beta-4C adrenergic receptor-like [K04266]
107353165: adenosine receptor A2a-like [K04266]
107339612: adenosine receptor A2b-like [K04267]
107339613: adenosine receptor A2b-like [K04267]
107348974: adenosine receptor A1-like [K04267]
107352312: adenosine receptor A1-like [K04267]
107353090: alpha-1B adrenergic receptor-like [K04268]
107355395: allatostatin-A receptor-like [K04268]
107349542: melanocyte-stimulating hormone receptor-like [K04278]
107349543: 5-hydroxytryptamine receptor 7-like [K04278]
107353878: trace amine-associated receptor 7h-like [K04278]
107326951: melatonin receptor type 1A-like [K04285]
107326952: adenosine receptor A3-like [K04285]
107326953: melatonin receptor type 1B-B-like [K04285]
107331481: melatonin receptor type 1C-like [K04285]
107331496: melatonin receptor type 1A-like [K04285]
107331497: melatonin receptor type 1A-like [K04285]
107339386: melatonin receptor type 1A-like [K04285]
107340164: melatonin receptor type 1A-like [K04285]
107341567: 5-hydroxytryptamine receptor 4-like [K04285]
107346085: melatonin receptor type 1C-like [K04285]
107346106: melatonin receptor type 1C-like [K04285]
107348551: melatonin receptor type 1B-A-like [K04285]
107348554: melatonin receptor type 1B-A-like [K04285]
107357821: 5-hydroxytryptamine receptor 1D-like [K04285]
107327434: melatonin receptor type 1A-like [K04286]
107331482: melatonin receptor type 1B-A-like [K04286]
107336993: melatonin receptor type 1B-like [K04286]
107337976: melatonin receptor type 1B-like [K04286]
107339492: atypical chemokine receptor 4-like [K04286]
107348552: dopamine D2-like receptor [K04286]
107355157: melatonin receptor type 1B-like [K04286]
107358080: melatonin receptor type 1B-like [K04286]
107332481: melatonin receptor type 1A-like [K04287]
107334952: 5-hydroxytryptamine receptor 1-like [K04287]
107337978: melatonin receptor type 1B-B-like [K04287]
107348225: melatonin-related receptor-like [K04287]
107354232: melatonin receptor type 1A-like [K04287]
107357274: lysophosphatidic acid receptor 1-like [K04289]
107330138: adenosine receptor A2a-like [K04288]
107349295: lysophosphatidic acid receptor 3-like [K04288]
107328236: G-protein coupled receptor GRL101-like [K04307]
107329233: G-protein coupled receptor GRL101-like [K04307]
107334910: G-protein coupled receptor GRL101-like [K04307]
107344388: G-protein coupled receptor GRL101-like [K04307]
107347408: G-protein coupled receptor GRL101-like [K04307]
107348827: uncharacterized LOC107348827 [K04307]
107349653: G-protein coupled receptor GRL101-like [K04307]
107349656: G-protein coupled receptor GRL101-like [K04307]
107356630: G-protein coupled receptor GRL101-like [K04307]
107328346: adhesion G-protein coupled receptor D1-like [K04578]
107333074: adhesion G-protein coupled receptor D1-like [K04578]
107353563: metabotropic glutamate receptor-like [K04606]
107351380: metabotropic glutamate receptor 8-like [K04610]
107333760: gamma-aminobutyric acid type B receptor subunit 2-like [K04615]
107340349: gamma-aminobutyric acid type B receptor subunit 1-like [K04615]
107340351: gamma-aminobutyric acid type B receptor subunit 1-like [K04615]
107341554: gamma-aminobutyric acid type B receptor subunit 2-like [K04615]
107343081: gamma-aminobutyric acid type B receptor subunit 1-like [K04615]
107343082: gamma-aminobutyric acid type B receptor subunit 1-like [K04615]
107344800: gamma-aminobutyric acid type B receptor subunit 1-like [K04615]
107345244: gamma-aminobutyric acid type B receptor subunit 2-like [K04615]
107346403: gamma-aminobutyric acid type B receptor subunit 2-like [K04615]
107347561: gamma-aminobutyric acid type B receptor subunit 1-like [K04615]
107347963: gamma-aminobutyric acid type B receptor subunit 1-like [K04615]
107348823: gamma-aminobutyric acid type B receptor subunit 2-like [K04615]
107356148: gamma-aminobutyric acid type B receptor subunit 1-like [K04615]
107356169: gamma-aminobutyric acid type B receptor subunit 2-like [K04615]
107336999: glutamate [NMDA] receptor subunit 1-like [K05208]
107354376: glutamate receptor ionotropic, NMDA 1-like [K05208]
107354805: glutamate receptor ionotropic, NMDA 1-like [K05208]
107342296: gamma-aminobutyric acid receptor subunit alpha-6-like [K05175]
107342298: gamma-aminobutyric acid receptor subunit alpha-5-like [K05175]
107329370: gamma-aminobutyric acid receptor subunit beta-like [K05181]
107333215: gamma-aminobutyric acid receptor subunit beta-2-like [K05181]
107342302: gamma-aminobutyric acid receptor subunit gamma-2-like [K05181]
107352321: gamma-aminobutyric acid receptor subunit beta-like [K05181]
107352323: glycine receptor subunit alphaZ1-like [K05181]
107355983: gamma-aminobutyric acid receptor subunit beta-1-like [K05181]
107357382: gamma-aminobutyric acid receptor subunit beta-1-like [K05181]
107348602: gamma-aminobutyric acid receptor subunit rho-2-like [K05190]
107343813: acetylcholine receptor subunit beta-type acr-2-like [K04806]
107352799: neuronal acetylcholine receptor subunit alpha-10-like [K04811]
107358498: P2X purinoceptor 4-like [K05218]
107332318: translocator protein 2-like [K05770]
107353233: uncharacterized LOC107353233 [K17278]
107354453: membrane-associated progesterone receptor component 2-like [K17278]

Compounds on the reference map, across all species
ATP; ADP; UDP; L-Glutamate; Glycine; L-Aspartate; UTP; beta-Alanine; Adenosine; Taurine; 4-Aminobutanoate; Histamine; Tryptamine; Progesterone; Tyramine; L-Cysteate; L-Noradrenaline; Prostaglandin E2; Prostaglandin F2alpha; 1-Acyl-sn-glycerol 3-phosphate; Prostaglandin D2; Cortisol; Serotonin; L-Adrenaline; Sphinganine 1-phosphate; Prostaglandin I2; Morphine; Melatonin; Thyroxine; Acetylcholine; Leukotriene B4; Leukotriene C4; Thromboxane A2; Triiodothyronine; Dopamine; Octopamine; 2-Acetyl-1-alkyl-sn-glycero-3-phosphocholine; Porphyrin; Leukotriene D4; Leukotriene E4; Sphingosine 1-phosphate; Lipoxin A4; Calcitonin; Anandamide; N-Acetylaspartylglutamate; N-Arachidonyldopamine; N-Oleoyldopamine; 2-Arachidonoylglycerol; Endomorphin-1; Endomorphin-2; Bombesin; L-Homocysteic acid; Palmitoylethanolamide

Name of this pathway: Neuroactive ligand-receptor interaction - Acropora digitifera (stony coral)
KEGG pathway adf04080
Class: Environmental Information Processing > Signaling molecules and interaction
